N-acetylmuramate degradation in Mongoliitalea lutea

Class: Amino-sugar metabolism. Proteins placed by automatic annotation (unreviewed entries).

Member: N-acetylmuramic acid 6-phosphate etherase (EC 4.2.1.126). Genes: murQ (GCM10008106_20500, A0A8J3CYT4)
  N-acetyl-D-muramate 6-phosphate + H2O = N-acetyl-D-glucosamine 6-phosphate + (R)-lactate [RHEA:26410]
